Organism: Gallus gallus

Inferred computationally, by protein orthology, from the curated human pathway; names of forms and residue numbers follow that pathway's proteins.

Steps in order:

1. SLC5A1 cotransports Glc,Gal with Na+ from extracellular region to cytosol
2 Na+ [extracellular region] + Gal, Glc [extracellular region] → Gal, Glc [cytosol] + 2 Na+ [cytosol]
Catalysed by: SLC5A1(1-664) [plasma membrane], D-glucose:sodium symporter activity
Where:
  Gal, Glc = any of D-galactose, Glc
  D-galactose = aldehydo-D-galactose
  Glc = D-glucopyranose
Evidence (PubMed): 15546855, 8563765, 12885248, 16788146
Follows, from another pathway: Digestion of 1-6 linkages of limit dextrins to yield maltose, maltotriose, longer maltosides, and glucose; maltotriose + H2O => maltose + D-glucose (maltase-glucoamylase); maltotriose + H2O => maltose + D-glucose (sucrase-isomaltase); maltose + H2O => 2 D-glucose (maltase-glucoamylase); maltose + H2O => 2 D-glucose (sucrase-isomaltase); lactose + H2O => D-glucose + D-galactose; sucrose + H2O => glucose + fructose
Followed by: step 3

2. Transport (influx) of fructose by GLUT5
Fru [extracellular region] → Fru [cytosol]
Catalysed by: SLC2A5(1-501) [plasma membrane], fructose transmembrane transporter activity
Where:
  Fru = D-fructose
Evidence (PubMed): 1550217, 1634504
Follows, from another pathway: sucrose + H2O => glucose + fructose
Followed by: step 3

3. SLC2A2 tetramer transports Fru, Gal, Glc from cytosol to extracellular region
Fru, Gal, Glc [cytosol] → Fru, Gal, Glc [extracellular region]
Catalysed by: GLUT2 / SLC2A2 tetramer [plasma membrane], hexose transmembrane transporter activity
Where:
  Fru, Gal, Glc = any of Fru, D-galactose, Glc
  GLUT2 / SLC2A2 tetramer = complex of 4 SLC2A2
Evidence (PubMed): 9354798, 1701966, 9751501, 8457197

Participating genes (3): SLC2A2, SLC2A5, SLC5A1

Pathway: Intestinal hexose absorption
Reactome R-GGA-8981373; GO: intestinal hexose absorption (GO:0106001)

Part of: Intestinal absorption

Evidence (PubMed): 15546855, 9815014, 16186415